# Glycine, serine and threonine metabolism - Cereibacter azotoformans
KEGG pathway cazt00260
Organism: Cereibacter azotoformans (Prokaryotes > Bacteria > Alphaproteobacteria > Cereibacter)
Projected from a reference pathway through KEGG orthologs, so not all of it need apply to this organism.
Class: Metabolism > Amino acid metabolism

Serine is derived from 3-phospho-D-glycerate, an intermediate of glycolysis, and glycine is derived from serine. Threonine is an essential amino acid, which animals cannot synthesize. In bacteria and plants, threonine is derived from aspartate.

## Ectoine degradation, ectoine => aspartate (module M00919, complete in this genome)
1. Ectoine => N(alpha)-Acetyl-L-2,4-diaminobutyrate. Ectoine + H2O <=> N(alpha)-Acetyl-L-2,4-diaminobutyrate (R09800, EC 3.5.4.44). Catalysed by ectoine hydrolase: doeA (LV780_15620).
2. N(alpha)-Acetyl-L-2,4-diaminobutyrate => L-2,4-Diaminobutanoate. N(alpha)-Acetyl-L-2,4-diaminobutyrate + H2O <=> L-2,4-Diaminobutanoate + Acetate (R09801, EC 3.5.1.125). Catalysed by N2-acetyl-L-2,4-diaminobutanoate deacetylase: doeB (LV780_15615).
3. L-2,4-Diaminobutanoate => L-Aspartate 4-semialdehyde. L-Glutamate + L-Aspartate 4-semialdehyde <=> 2-Oxoglutarate + L-2,4-Diaminobutanoate (R06977, EC 2.6.1.76). Catalysed by L-2,4-diaminobutyrate transaminase: LV780_15675.
4. L-Aspartate 4-semialdehyde => L-Aspartate. L-Aspartate 4-semialdehyde + NAD+ + H2O <=> L-Aspartate + NADH + H+ (R09805, EC 1.2.1.-). Catalysed by aspartate-semialdehyde dehydrogenase: LV780_15670.

## Serine biosynthesis, glycerate-3P => serine (module M00020, complete in this genome)
1. 3-Phospho-D-glycerate <=> 3-Phosphonooxypyruvate. 3-Phospho-D-glycerate + NAD+ <=> 3-Phosphonooxypyruvate + NADH + H+ (R01513, EC 1.1.1.95). Catalysed by D-3-phosphoglycerate dehydrogenase / 2-oxoglutarate reductase: serA (LV780_00045), LV780_09145.
2. 3-Phosphonooxypyruvate <=> O-Phospho-L-serine. O-Phospho-L-serine + 2-Oxoglutarate <=> 3-Phosphonooxypyruvate + L-Glutamate (R04173, EC 2.6.1.52). Catalysed by phosphoserine aminotransferase: LV780_00040.
3. O-Phospho-L-serine => L-Serine. O-Phospho-L-serine + H2O <=> L-Serine + Orthophosphate (R00582, EC 3.1.3.3). Catalysed by phosphoserine phosphatase: serB (LV780_00035).

## Betaine biosynthesis, choline => betaine (module M00555, complete in this genome)
1. Choline => Betaine aldehyde. Choline + Acceptor <=> Betaine aldehyde + Reduced acceptor (R01025, EC 1.1.99.1). Catalysed by choline dehydrogenase: betA (LV780_10475).
2. Betaine aldehyde => Betaine. Betaine aldehyde + NAD+ + H2O <=> Betaine + NADH + 2 H+ (R02565, EC 1.2.1.8). Catalysed by betaine-aldehyde dehydrogenase: betB (LV780_10480). Alternatively: Betaine aldehyde + NADP+ + H2O <=> Betaine + NADPH + 2 H+ (R02566, EC 1.2.1.8). Catalysed by betaine-aldehyde dehydrogenase: betB.

## Glycine cleavage system (module M00621, complete in this genome)
1. Glycine + Lipoylprotein <=> [Protein]-S8-aminomethyldihydrolipoyllysine + CO2 (R03425, EC 1.4.4.2). Catalysed by glycine cleavage system P protein (glycine dehydrogenase): gcvP (LV780_10405).
2. [Protein]-S8-aminomethyldihydrolipoyllysine + Tetrahydrofolate <=> Dihydrolipoylprotein + 5,10-Methylenetetrahydrofolate + Ammonia (R04125, EC 2.1.2.10). Catalysed by glycine cleavage system T protein (aminomethyltransferase): gcvT (LV780_10415).
3. Dihydrolipoylprotein => Lipoylprotein. Dihydrolipoylprotein + NAD+ <=> Lipoylprotein + NADH + H+ (R03815, EC 1.8.1.4). Catalysed by dihydrolipoyl dehydrogenase: lpdA (LV780_00375), lpdA (LV780_08110).
4. From the substrate of step 2: Glycine + Tetrahydrofolate => Ammonia + 5,10-Methylenetetrahydrofolate. Glycine + Tetrahydrofolate + NAD+ <=> 5,10-Methylenetetrahydrofolate + Ammonia + CO2 + NADH + H+ (R01221, EC 1.4.1.27). Catalysed by glycine cleavage system P protein (glycine dehydrogenase): gcvP; dihydrolipoyl dehydrogenase: lpdA; glycine cleavage system T protein (aminomethyltransferase): gcvT; glycine cleavage system H protein: gcvH (LV780_10410).

## Threonine biosynthesis, aspartate => homoserine => threonine (module M00018, partly present)
1. L-Aspartate => 4-Phospho-L-aspartate. ATP + L-Aspartate <=> ADP + 4-Phospho-L-aspartate (R00480, EC 2.7.2.4). Catalysed by aspartate kinase: LV780_02900.
2. 4-Phospho-L-aspartate => L-Aspartate 4-semialdehyde. L-Aspartate 4-semialdehyde + Orthophosphate + NADP+ <=> 4-Phospho-L-aspartate + NADPH + H+ (R02291, EC 1.2.1.11). Catalysed by aspartate-semialdehyde dehydrogenase: LV780_00165.
3. L-Aspartate 4-semialdehyde <=> L-Homoserine. L-Homoserine + NAD+ <=> L-Aspartate 4-semialdehyde + NADH + H+ (R01773, EC 1.1.1.3). Catalysed by homoserine dehydrogenase: LV780_03450. Alternatively: L-Homoserine + NADP+ <=> L-Aspartate 4-semialdehyde + NADPH + H+ (R01775, EC 1.1.1.3). Catalysed by homoserine dehydrogenase: LV780_03450.
4. L-Homoserine => O-Phospho-L-homoserine. Reaction R01771. No gene is listed for this step.
5. O-Phospho-L-homoserine => L-Threonine. O-Phospho-L-homoserine + H2O <=> L-Threonine + Orthophosphate (R01466, EC 4.2.3.1). Catalysed by threonine synthase: thrC (LV780_02820).

## Betaine degradation, bacteria, betaine => pyruvate (module M00975, partly present)
1. Betaine => N,N-Dimethylglycine. Reaction R13016. No gene is listed for this step.
2. N,N-Dimethylglycine => Sarcosine. N,N-Dimethylglycine + Tetrahydrofolate + Electron-transferring flavoprotein <=> Sarcosine + 5,10-Methylenetetrahydrofolate + Reduced electron-transferring flavoprotein (R01565, EC 1.5.8.4). Catalysed by dimethylglycine dehydrogenase: LV780_15740.
3. Sarcosine => Glycine. Sarcosine + H2O + Oxygen <=> Glycine + Formaldehyde + Hydrogen peroxide (R00610, EC 1.5.3.1). Catalysed by sarcosine oxidase, subunit alpha: LV780_08260; sarcosine oxidase, subunit beta: LV780_08275; sarcosine oxidase, subunit delta: LV780_08265; sarcosine oxidase, subunit gamma: LV780_08255. Alternatively: Sarcosine + Tetrahydrofolate + Oxygen <=> Glycine + 5,10-Methylenetetrahydrofolate + Hydrogen peroxide (R12967, EC 1.5.3.24). Catalysed by sarcosine oxidase, subunit alpha: LV780_08260; sarcosine oxidase, subunit beta: LV780_08275; sarcosine oxidase, subunit delta: LV780_08265; sarcosine oxidase, subunit gamma: LV780_08255.
4. Glycine <=> L-Serine. 5,10-Methylenetetrahydrofolate + Glycine + H2O <=> Tetrahydrofolate + L-Serine (R00945, EC 2.1.2.1). Catalysed by glycine hydroxymethyltransferase: LV780_01560.
5. L-Serine => Pyruvate. L-Serine <=> Pyruvate + Ammonia (R00220, EC 4.3.1.17, 4.3.1.19). Catalysed by L-serine dehydratase: LV780_03670; threonine dehydratase: LV780_10130, ilvA (LV780_14795), eutB (LV780_15630).

## Further reactions
5-Hydroxyectoine <=> (2S,3S)-2-Acetamido-3-hydroxy-4-aminobutyrate. 5-Hydroxyectoine + H2O <=> (2S,3S)-2-Acetamido-3-hydroxy-4-aminobutyrate (R13638, EC 3.5.4.44). Catalysed by ectoine hydrolase: doeA.
(2S,3S)-2-Acetamido-3-hydroxy-4-aminobutyrate => 4-Amino-L-allothreonine. (2S,3S)-2-Acetamido-3-hydroxy-4-aminobutyrate + H2O <=> 4-Amino-L-allothreonine + Acetate (R13639, EC 3.5.1.125). Catalysed by N2-acetyl-L-2,4-diaminobutanoate deacetylase: doeB.
L-Threonine <=> Glycine. L-Threonine <=> Glycine + Acetaldehyde (R00751, EC 4.1.2.48). Catalysed by threonine aldolase: LV780_09890.
Glycine <=> L-2-Amino-3-oxobutanoic acid. Acetyl-CoA + Glycine <=> CoA + L-2-Amino-3-oxobutanoic acid (R00371, EC 2.3.1.29). Catalysed by glycine C-acetyltransferase: LV780_08390.
Glycine <=> Glyoxylate. Glycine + 2-Oxoglutarate <=> Glyoxylate + L-Glutamate (R00372, EC 2.6.1.44). Catalysed by alanine-glyoxylate transaminase / serine-glyoxylate transaminase / serine-pyruvate transaminase: LV780_08985.
Creatine => Sarcosine. Creatine + H2O <=> Sarcosine + Urea (R01566, EC 3.5.3.3). Catalysed by creatinase: LV780_11435.
Glycine => 5-Aminolevulinate. Succinyl-CoA + Glycine <=> 5-Aminolevulinate + CoA + CO2 (R00830, EC 2.3.1.37). Catalysed by 5-aminolevulinate synthase: hemA (LV780_08195).
Glycine <=> L-Allothreonine. L-Allothreonine <=> Glycine + Acetaldehyde (R06171, EC 4.1.2.48). Catalysed by threonine aldolase: LV780_09890.
L-Threonine => 2-Oxobutanoate. L-Threonine <=> 2-Oxobutanoate + Ammonia (R00996, EC 4.3.1.19). Catalysed by threonine dehydratase: LV780_10130, ilvA, eutB.
L-Threonine => L-2-Amino-3-oxobutanoic acid. L-Threonine + NAD+ <=> L-2-Amino-3-oxobutanoic acid + NADH + H+ (R01465, EC 1.1.1.103). Catalysed by threonine 3-dehydrogenase: tdh (LV780_08385).
L-Serine <=> Hydroxypyruvate. L-Serine + Pyruvate <=> Hydroxypyruvate + L-Alanine (R00585, EC 2.6.1.51). Catalysed by alanine-glyoxylate transaminase / serine-glyoxylate transaminase / serine-pyruvate transaminase: LV780_08985.
L-Serine <=> Glycine. L-Serine + Glyoxylate <=> Hydroxypyruvate + Glycine (R00588, EC 2.6.1.45). Catalysed by alanine-glyoxylate transaminase / serine-glyoxylate transaminase / serine-pyruvate transaminase: LV780_08985.
L-Serine => Phosphatidylserine. CDP-diacylglycerol + L-Serine <=> CMP + Phosphatidylserine (R01800, EC 2.7.8.8). Catalysed by CDP-diacylglycerol---serine O-phosphatidyltransferase: pssA (LV780_11130).
L-Serine => L-Tryptophan. L-Serine + Indoleglycerol phosphate <=> L-Tryptophan + D-Glyceraldehyde 3-phosphate + H2O (R02722, EC 4.2.1.20). Catalysed by tryptophan synthase alpha chain: trpA (LV780_01535); tryptophan synthase beta chain: trpB (LV780_13045), trpB (LV780_16235).
D-Glycerate <=> Hydroxypyruvate. D-Glycerate + NAD+ <=> Hydroxypyruvate + NADH + H+ (R01388, EC 1.1.1.81). Catalysed by glyoxylate/hydroxypyruvate reductase: LV780_09170.
D-Glycerate <=> Hydroxypyruvate. D-Glycerate + NADP+ <=> Hydroxypyruvate + NADPH + H+ (R01392, EC 1.1.1.79, 1.1.1.81). Catalysed by glyoxylate/hydroxypyruvate reductase: LV780_09170.
D-Glycerate => 2-Phospho-D-glycerate. D-Glycerate + ATP <=> 2-Phospho-D-glycerate + ADP (R08572, EC 2.7.1.165). Catalysed by glycerate 2-kinase: LV780_16140.
2-Phospho-D-glycerate <=> 3-Phospho-D-glycerate (R01518, EC 5.4.2.12). Catalysed by 2,3-bisphosphoglycerate-independent phosphoglycerate mutase: gpmI (LV780_12965).

## Modules complete in this genome
Serine biosynthesis, glycerate-3P => serine (M00020)
Betaine biosynthesis, choline => betaine (M00555)
Glycine cleavage system (M00621)
Ectoine degradation, ectoine => aspartate (M00919)
